Cell cycle organisation > cytokinesis > preprophase microtubule organization > microtubule-associated protein (MOR1)
Carica papaya, MapMan bin assignment (PLAZA 5.0)

Identifier: 13.4.1.1
Parent bin: Cell cycle organisation > cytokinesis > preprophase microtubule organization

Genes assigned to this bin (2):
- Cpa.g.sc192.7
- Cpa.g.sc192.9
